A KEGG organism pathway
Organism: Providencia alcalifaciens (Prokaryotes > Bacteria > Enterobacteria > Providencia)
Genes are placed on KEGG's reference pathway by orthology. The organism may not use every step.

## Genes
CO695_08175: RNA pyrophosphohydrolase [K08311; EC 3.6.1.-]
CO695_12560: ribonuclease E [K08300; EC 3.1.26.12]
CO695_05700: ATP-dependent RNA helicase RhlB [K03732; EC 5.6.2.7]
CO695_09300: phosphopyruvate hydratase [K01689; EC 4.2.1.11]
pnp (CO695_06300): polyribonucleotide nucleotidyltransferase [K00962; EC 2.7.7.8]
CO695_18200: ATP-dependent RNA helicase RhlE [K11927; EC 5.6.2.7]
CO695_06040: ribonuclease R [K12573; EC 3.1.13.1]
CO695_06310: DEAD/DEAH family ATP-dependent RNA helicase [K05592; EC 5.6.2.7]
CO695_05920: DNA helicase RecQ [K03654; EC 5.6.2.4]
rho (CO695_05710): transcription termination factor Rho [K03628]
pfkA (CO695_05105): 6-phosphofructokinase [K00850; EC 2.7.1.11]
CO695_01610: molecular chaperone DnaK [K04043]
groL (CO695_07110): chaperonin GroEL [K04077; EC 5.6.1.7]
CO695_06010: RNA chaperone Hfq [K03666]
ppk1 (CO695_13360): polyphosphate kinase 1 [K00937; EC 2.7.4.1]
CO695_09230: polynucleotide adenylyltransferase PcnB [K00970; EC 2.7.7.19]

This pathway is RNA degradation - Providencia alcalifaciens.
KEGG pathway pala03018
Class: Genetic Information Processing > Folding, sorting and degradation
